Organism: Arabidopsis thaliana
Source: MapMan bin assignment (PLAZA 5.0)

Genes assigned to this bin (1):
- EPC1 (Nucleotide-diphospho-sugar transferases superfamily protein)

MapMan bin: Lipid metabolism > sphingolipid biosynthesis > glycosylinositol phosphorylceramide (GIPC) biosynthesis > GIPC mannosyltransferase (GMT1)
Identifier: 5.4.14.3
Parent bin: Lipid metabolism > sphingolipid biosynthesis > glycosylinositol phosphorylceramide (GIPC) biosynthesis
